Isopentenyl diphosphate biosynthesis via DXP pathway in Seohaeicola zhoushanensis

Class: Isoprenoid biosynthesis. Proteins placed by automatic annotation (unreviewed entries).

Sub-pathway: isopentenyl diphosphate from 1-deoxy-D-xylulose 5-phosphate
Step 1 of 6: 1-deoxy-D-xylulose-5-phosphate reductoisomerase (EC 1.1.1.267). Genes: dxr (GCM10017056_29490, A0A8J3GYB2)
  2-C-methyl-D-erythritol 4-phosphate + NADP(+) = 1-deoxy-D-xylulose 5-phosphate + NADPH + H(+) [RHEA:13717]
Step 3 of 6: 4-(cytidine 5'-diphospho)-2-C-methyl-D-erythritol kinase (EC 2.7.1.148). Genes: ispE (GCM10017056_07200, A0A8J3M7W4)
  4-CDP-2-C-methyl-D-erythritol + ATP = 4-CDP-2-C-methyl-D-erythritol 2-phosphate + ADP + H(+) [RHEA:18437]
Step 4 of 6: 2-C-methyl-D-erythritol 2,4-cyclodiphosphate synthase (EC 4.6.1.12); 2-C-methyl-D-erythritol 4-phosphate cytidylyltransferase (EC 2.7.7.60). Genes: ispDF (GCM10017056_34230, A0A8J3H0J0)
  4-CDP-2-C-methyl-D-erythritol 2-phosphate = 2-C-methyl-D-erythritol 2,4-cyclic diphosphate + CMP [RHEA:23864]
  2-C-methyl-D-erythritol 4-phosphate + CTP + H(+) = 4-CDP-2-C-methyl-D-erythritol + diphosphate [RHEA:13429]
Step 5 of 6: (E)-4-hydroxy-3-methylbut-2-enyl-diphosphate synthase (flavodoxin) (EC 1.17.7.3). Genes: ispG (GCM10017056_46230, A0A8J3H2U5)
  (2E)-4-hydroxy-3-methylbut-2-enyl diphosphate + oxidized [flavodoxin] + H2O + 2 H(+) = 2-C-methyl-D-erythritol 2,4-cyclic diphosphate + reduced [flavodoxin] [RHEA:43604]
Step 6 of 6: 4-hydroxy-3-methylbut-2-enyl diphosphate reductase (EC 1.17.7.4). Genes: ispH (GCM10017056_31260, A0A8J3M8Z5)
  dimethylallyl diphosphate + 2 oxidized [2Fe-2S]-[ferredoxin] + H2O = (2E)-4-hydroxy-3-methylbut-2-enyl diphosphate + 2 reduced [2Fe-2S]-[ferredoxin] + 2 H(+) [RHEA:24825]
  isopentenyl diphosphate + 2 oxidized [2Fe-2S]-[ferredoxin] + H2O = (2E)-4-hydroxy-3-methylbut-2-enyl diphosphate + 2 reduced [2Fe-2S]-[ferredoxin] + 2 H(+) [RHEA:24488]
